External stimuli response > gravity > sensing and signalling > signalling protein factor (LAZY)
Setaria viridis, MapMan bin assignment (PLAZA 5.0)

Identifier: 26.3.1.2
Parent bin: External stimuli response > gravity > sensing and signalling

Genes assigned to this bin (5):
- LOC117866554 (protein LAZY 1)
- LOC117840630 (protein NEGATIVE GRAVITROPIC RESPONSE OF ROOTS)
- LOC117845007 (protein DEEPER ROOTING 1)
- LOC117840492 (protein NEGATIVE GRAVITROPIC RESPONSE OF ROOTS)
- LOC117846137 (protein NEGATIVE GRAVITROPIC RESPONSE OF ROOTS)
